Cell cycle organisation > cytokinesis > phragmoplast microtubule organization > microtubule-associated protein (MAP65-2)
Glycine max, MapMan bin assignment (PLAZA 5.0)

Identifier: 13.4.3.6
Parent bin: Cell cycle organisation > cytokinesis > phragmoplast microtubule organization

Genes assigned to this bin (2):
- LOC100810629 (65-kDa microtubule-associated protein 1)
- LOC100806071 (65-kDa microtubule-associated protein 1)
